Cytoskeleton organisation > microtubular network > microtubule dynamics > cortical microtubule organisation > regulatory protein (IPGA)
Vaccinium macrocarpon, MapMan bin assignment (PLAZA 5.0)

Identifier: 20.1.5.4.3
Parent bin: Cytoskeleton organisation > microtubular network > microtubule dynamics > cortical microtubule organisation

Genes assigned to this bin (1):
- vmacro03937
